One subsystem of AGORA2 Coprococcus comes ERR1204042, a genome-scale metabolic model of Coprococcus comes ERR1204042, version 2.01: 15 reactions and 10 genes.

- L-aspartate + H2O + O2 → Hydrogen peroxide + Ammonium + Oxaloacetate in the cytosol. L-aspartate oxidase (EC 1.4.3.16), encoded by ERR1204042.contigs.RAST.CDS.1211.
- L-aspartate + Fumarate → H+ + Iminoaspartate + Succinate in the cytosol. L-aspartate oxidase (EC 1.4.3.16), no gene assigned.
- Dihydroxyacetone phosphate + Iminoaspartate → 2 H2O + phosphate + quinolinate(2-) in the cytosol. quinolinate synthase (EC 4.1.99.-), encoded by ERR1204042.contigs.RAST.CDS.1212.
- 2 H+ + 5-Phospho-alpha-D-ribose 1-diphosphate + quinolinate(2-) → CO2 + Nicotinate D-ribonucleotide + Diphosphate in the cytosol. Nicotinate-Nucleotide Diphosphorylase (Carboxylating) (EC 2.4.2.19), encoded by ERR1204042.contigs.RAST.CDS.1210.
- ATP + H+ + Nicotinate D-ribonucleotide → Deamino-NAD+ + Diphosphate in the cytosol. Nicotinate-Nucleotide Adenylyltransferase (EC 2.7.7.1, 2.7.7.18), encoded by ERR1204042.contigs.RAST.CDS.2121.
- ATP + Deamino-NAD+ + Ammonium → AMP + H+ + NAD+ + Diphosphate in the cytosol. NAD synthase (nh3) (EC 6.3.1.5, 6.3.5.1), encoded by ERR1204042.contigs.RAST.CDS.2353.
- ATP + Deamino-NAD+ + L-glutamine + H2O → AMP + L-glutamate + H+ + NAD+ + Diphosphate in the cytosol. NAD Synthase (Glutamine-Hydrolysing) (EC 6.3.5.1), encoded by ERR1204042.contigs.RAST.CDS.2353.
- 5,6-Dimethylbenzimidazole + Nicotinate D-ribonucleotide → N1-(5-Phospho-alpha-D-ribosyl)-5,6-dimethylbenzimidazole + H+ + Nicotinate in the cytosol. Nicotinate-nucleotide dimethylbenzimidazole phosphoribosyltransferase (EC 2.4.2.21), encoded by ERR1204042.contigs.RAST.CDS.1880.
- H+ + Nicotinate + 5-Phospho-alpha-D-ribose 1-diphosphate → Nicotinate D-ribonucleotide + Diphosphate in the cytosol. NAPRTase (EC 2.4.2.11), encoded by ERR1204042.contigs.RAST.CDS.1759.
- H+ + Nicotinate + alpha-D-Ribose 1-phosphate ⇌ Nicotinate D-ribonucleoside + phosphate in the cytosol. nucleotide phosphatase (EC 2.4.2.1), encoded by ERR1204042.contigs.RAST.CDS.2861.
- L-aspartate + O2 → Hydrogen peroxide + H+ + Iminoaspartate in the cytosol. L-aspartate oxidase (EC 1.4.3.16), encoded by ERR1204042.contigs.RAST.CDS.1211.
- ATP + NAD+ → ADP + H+ + NADP+ in the cytosol. NAD Kinase (EC 2.7.1.23), encoded by ERR1204042.contigs.RAST.CDS.1552.
- dTTP + NAD+ → dTDP + H+ + NADP+ in the cytosol. NAD kinase (dTTP) (EC 2.7.1.23), encoded by ERR1204042.contigs.RAST.CDS.1552.
- ATP + H+ + NMN → NAD+ + Diphosphate in the cytosol. nicotinamide-nucleotide adenylyltransferase (EC 2.7.7.1, 2.7.7.18), encoded by ERR1204042.contigs.RAST.CDS.2799.
- phosphate + N-Ribosylnicotinamide ⇌ H+ + Nicotinamide + alpha-D-Ribose 1-phosphate in the cytosol. Purine-Nucleoside Phosphorylase (EC 2.4.2.-, 2.4.2.1), encoded by ERR1204042.contigs.RAST.CDS.2861.

Subsystem: NAD metabolism